# Nutrient uptake > phosphorus assimilation > phosphate homeostasis > E3 ubiquitin ligase (NLA)

Organism: Daucus carota
Source: MapMan bin assignment (PLAZA 5.0)

Genes assigned to this bin (2):
- DCAR_012394
- DCAR_018335

Identifier: 25.3.3.2
Parent bin: Nutrient uptake > phosphorus assimilation > phosphate homeostasis
